A KEGG organism pathway
Organism: Falsirhodobacter algicola (Prokaryotes > Bacteria > Alphaproteobacteria > Falsirhodobacter)
The steps and any description are KEGG's general ones. This genome's genes are matched to them by orthology.
Only part of this genome's gene assignments is listed here.

Reactions
Palmitoyl-CoA => Hexadecanoic acid. Palmitoyl-CoA + H2O <=> CoA + Hexadecanoic acid (R01274, EC 3.1.2.2, 3.1.2.-). Catalysed by acyl-CoA thioesterase I: GR316_11660.

Name of this pathway: Biosynthesis of unsaturated fatty acids - Falsirhodobacter algicola
KEGG pathway fap01040
Class: Metabolism > Lipid metabolism
